Path2Models BMID000000142292: Aflatoxin biosynthesis
Organism: beta proteobacterium CB
1 reaction and 4 genes.
The model assigns no subsystems; reactions are grouped by the KEGG pathway of their KEGG reaction, so a group may be only a fragment of its pathway. Arrows are two-way because the pipeline did not curate directions.

1. Acetyl-CoA:carbon-dioxide ligase (ADP-forming) (MNXR358_i), EC 6.4.1.2
   H(+) + malonyl-CoA(5-) + ADP + phosphate <-> acetyl-CoA(4-) + ATP + bicarbonate  (intracellular)
   Genes: D521_0212 or D521_0213 or D521_0866 or D521_0996
   KEGG R00742

Genes: D521_0212, D521_0213, D521_0866, D521_0996